Organism: Roseovarius lutimaris. Proteins placed by automatic annotation (unreviewed entries).

Sub-pathway: XMP from xanthine
Step 1 of 1: xanthine phosphoribosyltransferase (EC 2.4.2.22); hypoxanthine phosphoribosyltransferase (EC 2.4.2.8). Genes: gpt (SAMN04487859_10857, A0A1I5BJV9)
  XMP + diphosphate = xanthine + 5-phospho-alpha-D-ribose 1-diphosphate [RHEA:10800]
  GMP + diphosphate = guanine + 5-phospho-alpha-D-ribose 1-diphosphate [RHEA:25424]
  IMP + diphosphate = hypoxanthine + 5-phospho-alpha-D-ribose 1-diphosphate [RHEA:17973]

Pathway: XMP biosynthesis via salvage pathway (purine metabolism) in Roseovarius lutimaris.
